Organism: Glycine max
Source: MapMan bin assignment (PLAZA 5.0)

Genes assigned to this bin (3):
- LOC100305447 (disease resistance protein/LRR protein-related protein)
- LOC100777473 (MDIS1-interacting receptor like kinase 2)
- LOC100810872 (DNA damage-repair/toleration protein DRT100)

MapMan bin: Phytohormone action > signalling peptides > NCRP (non-cysteine-rich-peptide) category > PNP-peptide activity > PNP peptide receptor (PNP-R)
Identifier: 11.10.1.12.2
Parent bin: Phytohormone action > signalling peptides > NCRP (non-cysteine-rich-peptide) category > PNP-peptide activity
